Organism: Aureimonas phyllosphaerae. Proteins placed by automatic annotation (unreviewed entries).

Sub-pathway: dUMP from dCTP (dUTP route)
Step 2 of 2: dUTP diphosphatase (EC 3.6.1.23). Genes: dut (GGR05_003682, A0A7W6FVU8)
  dUTP + H2O = dUMP + diphosphate + H(+) [RHEA:10248]

Pathway: dUMP biosynthesis (pyrimidine metabolism) in Aureimonas phyllosphaerae.
